Nitrotoluene degradation in unclassified Prevotella (metagenomic species pangenome msp_0257)
Subsystem of Gut microbiome atlas model msp_0257, a genome-scale metabolic model of unclassified Prevotella (metagenomic species pangenome msp_0257). It holds 3 reactions.
The model file names no subsystems; reactions are grouped by the subsystem or pathway that their identifiers have in BiGG, VMH, KEGG or MetaCyc, so a group may be only a fragment of its pathway.

1. rxn07804, EC 1.-.-.-
   2 NADPH + 2 H+ + Trinitrotoluene => H2O + 2 NADP + 4-Hydroxylamino-2,6-dinitrotoluene  (cytosol)

2. rxn07807, EC 1.-.-.-
   2 NADH + 2 H+ + Trinitrotoluene => H2O + 2 NAD + 4-Hydroxylamino-2,6-dinitrotoluene  (cytosol)

3. rxn07832, EC 1.-.-.-
   2 NADH + 2 H+ + Trinitrotoluene <=> H2O + 2 NAD + 2-Hydroxylamino-4,6-dinitrotoluene  (cytosol)